Organism: Nostoc sphaeroides CCNUC1. Proteins placed by automatic annotation (unreviewed entries).

Sub-pathway: S-adenosyl-L-methionine from L-methionine
Step 1 of 1: methionine adenosyltransferase (EC 2.5.1.6). Genes: metK (GXM_04838, A0A5P8W3M9)
  L-methionine + ATP + H2O = S-adenosyl-L-methionine + phosphate + diphosphate [RHEA:21080]

Pathway: S-adenosyl-L-methionine biosynthesis (amino-acid biosynthesis) in Nostoc sphaeroides CCNUC1.
